FoF1-type ATP synthase in Sutcliffiella cohnii DSM 6307

Genome GCF_002250055.1 (Bacilli); 8 of 12 orthologous groups present.

- AtpA, FoF1-type ATP synthase, alpha subunit (COG0056; EC 7.1.2.2): BC6307_RS21945 (WP_066418346.1, 504 aa)
  ATP + H2O + 4 H(+)(in) = ADP + phosphate + 5 H(+)(out)
- AtpD, FoF1-type ATP synthase, beta subunit (COG0055; EC 7.1.2.2): BC6307_RS09730 (WP_066415774.1, 348 aa), BC6307_RS21935 (WP_066418351.1, 472 aa)
  ATP + H2O + 4 H(+)(in) = ADP + phosphate + 5 H(+)(out)
- AtpG, FoF1-type ATP synthase, gamma subunit (COG0224; EC 7.1.2.2): BC6307_RS21940 (WP_066418348.1, 285 aa)
  ATP + H2O + 4 H(+)(in) = ADP + phosphate + 5 H(+)(out)
- AtpH, FoF1-type ATP synthase, delta subunit (COG0712; EC 7.1.2.2): BC6307_RS21950 (WP_066418344.1, 180 aa)
  ATP + H2O + 4 H(+)(in) = ADP + phosphate + 5 H(+)(out)
- AtpC, FoF1-type ATP synthase, epsilon subunit (COG0355; EC 7.1.2.2): BC6307_RS21930 (WP_066418353.1, 133 aa)
  ATP + H2O + 4 H(+)(in) = ADP + phosphate + 5 H(+)(out)
- AtpB, FoF1-type ATP synthase, membrane subunit a (COG0356; EC 7.1.2.2): BC6307_RS21965 (WP_066418340.1, 249 aa)
  ATP + H2O + 4 H(+)(in) = ADP + phosphate + 5 H(+)(out)
- AtpF, FoF1-type ATP synthase, membrane subunit b or b' (COG0711; EC 7.1.2.2): BC6307_RS21955 (WP_280522909.1, 173 aa)
  ATP + H2O + 4 H(+)(in) = ADP + phosphate + 5 H(+)(out)
- AtpE, FoF1-type ATP synthase, membrane subunit c/Archaeal/vacuolar-type H+-ATPase, subunit K (COG0636; EC 7.1.2.2): BC6307_RS21960 (WP_066418341.1, 68 aa)
  ATP + H2O + 4 H(+)(in) = ADP + phosphate + 5 H(+)(out)
Not found in this genome: AtpI (COG3312), AtpZ (COG5336), Atp1 (COG5756), AtpR (COG5757)
